Organism: Aeromonas sobria. Proteins placed by automatic annotation (unreviewed entries).

Sub-pathway: xanthine from guanine
Step 1 of 1: guanine deaminase (EC 3.5.4.3). Genes: guaD (CJP16_10945, A0A2N3IY15)
  guanine + H2O + H(+) = xanthine + NH4(+) [RHEA:14665]

Pathway: guanine degradation (purine metabolism) in Aeromonas sobria.
